Organism: Rhagologus leucostigma. Proteins placed by automatic annotation (unreviewed entries).

Member: heparosan-N-sulfate-glucuronate 5-epimerase (EC 5.1.3.17). Genes: Glce (RHALEU_R11869, A0A7K8BL72)
  [heparosan-N-sulfate](n) = [heparan-N-sulfate](n) [RHEA:20197]
Member: [heparan sulfate]-glucosamine N-sulfotransferase (EC 2.8.2.8). Genes: Ndst1 (RHALEU_R01772, A0A7K8BW03)
  alpha-D-glucosaminyl-[heparan sulfate](n) + 3'-phosphoadenylyl sulfate = N-sulfo-alpha-D-glucosaminyl-[heparan sulfate](n) + adenosine 3',5'-bisphosphate + 2 H(+) [RHEA:21980]
Other members. Genes: Ndst3 (RHALEU_R02481, A0A7K8BHH8), Ndst4 (RHALEU_R02233, A0A7K8BXF8), Ndst2 (RHALEU_R02934, A0A7K8C2D9)

Pathway: heparin biosynthesis (glycan metabolism) in Rhagologus leucostigma.
